Organism: Arabidopsis thaliana
Source: MapMan bin assignment (Mercator4 X4, Ensembl Plants 39)

Genes assigned to this bin (1):
- TOPII (topoisomerase II)

MapMan bin: Cell cycle > interphase > DNA replication > preinitiation > TOP2 DNA topoisomerase
Identifier: 13.2.2.1.6
Parent bin: Cell cycle > interphase > DNA replication > preinitiation
